Organism: Digitaria exilis
Source: MapMan bin assignment (PLAZA 5.0)

Metal cation transporter (28):
Dexi3B01G0014160 Dexi6B01G0006260 Dexi9B01G0014510 Dexi5B01G0022000 Dexi4B01G0015590 Dexi9B01G0031470 Dexi3B01G0021760 Dexi6A01G0007570 Dexi3A01G0012650 Dexi9B01G0014530 Dexi7A01G0018500 Dexi5A01G0021900 Dexi3A01G0021190 Dexi9B01G0031450 Dexi7B01G0019280 Dexi3A01G0021180 Dexi9B01G0014540 Dexi3A01G0013900 Dexi9A01G0014120 Dexi3B01G0012830 Dexi3B01G0021770 Dexi9A01G0032680 Dexi2A01G0008010 Dexi7A01G0014760 Dexi9A01G0032640
Dexi4A01G0015660 Dexi2B01G0007320 Dexi9A01G0014110

Metal cation transporter (2):
Dexi1A01G0016150, Dexi1B01G0015020

Metal cation transporter (3):
Dexi6A01G0016760, Dexi6A01G0016750, Dexi6B01G0014310

Metal cation transporter (6):
Dexi1A01G0022770, Dexi1A01G0007830, Dexi1A01G0007920, Dexi1A01G0007890, Dexi1B01G0007630, Dexi1B01G0021630

MapMan bin: Solute transport > carrier-mediated transport > ZIP family
Identifier: 24.2.11
Parent bin: Solute transport > carrier-mediated transport
Child terms with annotated genes: Solute transport > carrier-mediated transport > ZIP family > metal cation transporter (ZIP) (28); Solute transport > carrier-mediated transport > ZIP family > metal cation transporter (ZIP13) (2); Solute transport > carrier-mediated transport > ZIP family > metal cation transporter (IAR) (3); Solute transport > carrier-mediated transport > ZIP family > metal cation transporter (ZTP) (6)
